Organism: Pelusios castaneus. Proteins placed by automatic annotation (unreviewed entries).

Member: carnitine O-palmitoyltransferase (EC 2.3.1.21). Genes: ENSPCEG00000009609.1 (A0A8C8RYZ7), ENSPCEG00000015582.1 (A0A8C8SGA3), ENSPCEG00000008447.1 (A0A8C8VIR6)
  (R)-carnitine + hexadecanoyl-CoA = O-hexadecanoyl-(R)-carnitine + CoA [RHEA:12661]
Member: carnitine O-palmitoyltransferase (EC 2.3.1.21); carnitine O-octanoyltransferase (EC 2.3.1.137). Genes: ENSPCEG00000000132.1 (A0A8C8R4U2)
  (R)-carnitine + hexadecanoyl-CoA = O-hexadecanoyl-(R)-carnitine + CoA [RHEA:12661]
  octanoyl-CoA + (R)-carnitine = O-octanoyl-(R)-carnitine + CoA [RHEA:17177]
  4,8-dimethylnonanoyl-CoA + (R)-carnitine = O-4,8-dimethylnonanoyl-(R)-carnitine + CoA [RHEA:44860]
  eicosanoyl-CoA + (R)-carnitine = O-eicosanoyl-(R)-carnitine + CoA [RHEA:44844]
  (5Z)-tetradecenoyl-CoA + (R)-carnitine = O-(5Z)-tetradecenoyl-(R)-carnitine + CoA [RHEA:44852]
  (R)-carnitine + (9Z)-octadecenoyl-CoA = O-(9Z)-octadecenoyl-(R)-carnitine + CoA [RHEA:44856]
  tetradecanoyl-CoA + (R)-carnitine = O-tetradecanoyl-(R)-carnitine + CoA [RHEA:44832]
  decanoyl-CoA + (R)-carnitine = O-decanoyl-(R)-carnitine + CoA [RHEA:44828]
  (R)-carnitine + octadecanoyl-CoA = O-octadecanoyl-(R)-carnitine + CoA [RHEA:44840]
  dodecanoyl-CoA + (R)-carnitine = O-dodecanoyl-R-carnitine + CoA [RHEA:40279]
  (9Z)-tetradecenoyl-CoA + (R)-carnitine = O-(9Z)-tetradecenoyl-(R)-carnitine + CoA [RHEA:44848]
Member: carnitine O-octanoyltransferase (EC 2.3.1.137). Genes: ENSPCEG00000014573.1 (A0A8C8SEY6)
  octanoyl-CoA + (R)-carnitine = O-octanoyl-(R)-carnitine + CoA [RHEA:17177]
  4,8-dimethylnonanoyl-CoA + (R)-carnitine = O-4,8-dimethylnonanoyl-(R)-carnitine + CoA [RHEA:44860]
Member: 3-hydroxyacyl-CoA dehydrogenase (EC 1.1.1.35); enoyl-CoA hydratase (EC 4.2.1.17); Delta(3)-Delta(2)-enoyl-CoA isomerase (EC 5.3.3.8). Genes: ENSPCEG00000013667.1 (A0A8C8S8X1)
  a (3S)-3-hydroxyacyl-CoA + NAD(+) = a 3-oxoacyl-CoA + NADH + H(+) [RHEA:22432]
  a 4-saturated-(3S)-3-hydroxyacyl-CoA = a (3E)-enoyl-CoA + H2O [RHEA:20724]
  a (3E)-enoyl-CoA = a 4-saturated (2E)-enoyl-CoA [RHEA:45228]
  a (3Z)-enoyl-CoA = a 4-saturated (2E)-enoyl-CoA [RHEA:45900]
  (3S)-hydroxyhexadecanoyl-CoA + NAD(+) = 3-oxohexadecanoyl-CoA + NADH + H(+) [RHEA:31159]
  (3S)-hydroxyhexanoyl-CoA = (2E)-hexenoyl-CoA + H2O [RHEA:30547]
  (3S)-hydroxydecanoyl-CoA = (2E)-decenoyl-CoA + H2O [RHEA:31191]
  (3S)-hydroxydecanoyl-CoA + NAD(+) = 3-oxodecanoyl-CoA + NADH + H(+) [RHEA:31187]
  (3E)-decenoyl-CoA = (2E)-decenoyl-CoA [RHEA:45752]
  (3E)-hexenoyl-CoA = (2E)-hexenoyl-CoA [RHEA:45736]
  (3S)-hydroxyhexadecanoyl-CoA = (2E)-hexadecenoyl-CoA + H2O [RHEA:31163]
  (3Z)-hexenoyl-CoA = (2E)-hexenoyl-CoA [RHEA:45748]
  (3E,5Z)-octadienoyl-CoA = (2E,5Z)-octadienoyl-CoA [RHEA:49932]
  (3E,5Z)-tetradecadienoyl-CoA = (2E,5Z)-tetradecadienoyl-CoA [RHEA:47464]
  (2S,3S)-3-hydroxy-2-methylbutanoyl-CoA = (2E)-2-methylbut-2-enoyl-CoA + H2O [RHEA:31119]
  (3S)-hydroxyhexadecanedioyl-CoA + NAD(+) = 3-oxohexadecanedioyl-CoA + NADH + H(+) [RHEA:40267]
  (2E)-hexadecenedioyl-CoA + H2O = (3S)-hydroxyhexadecanedioyl-CoA [RHEA:40259]
Member. Genes: ENSPCEG00000008323.1 (A0A8C8RVU7)
  (3E,5Z,8Z,11Z,14Z)-eicosapentaenoyl-CoA = (2E,4E,8Z,11Z,14Z)-eicosapentaenoyl-CoA [RHEA:45224]
  (3E,5Z)-octadienoyl-CoA = (2E,4E)-octadienoyl-CoA [RHEA:45244]
Other members. Genes: ENSPCEG00000001495.1 (A0A8C8R943)

Pathway: fatty acid beta-oxidation (lipid metabolism) in Pelusios castaneus.
